# Sphingomonas sp. SUN039

Carbohydrate-active enzymes of this genome, by CAZy family (locus or protein name [GenBank protein]).
Taxonomy ID: 2937787
Lineage: cellular organisms; Bacteria; Pseudomonadati; Pseudomonadota; Alphaproteobacteria; Sphingomonadales; Sphingomonadaceae; Sphingomonas; unclassified Sphingomonas
Glycoside Hydrolases (GH) in 33 proteins; GlycosylTransferases (GT) in 29 proteins; Polysaccharide Lyases (PL) in 1 proteins; Carbohydrate Esterases (CE) in 2 proteins; Carbohydrate-Binding Modules (CBM) in 3 proteins

GH1
  M0209_06410 [UVO53773.1]
  M0209_09605 [UVO54362.1]
GH2
  M0209_05640 [UVO53624.1]
  M0209_02725 [UVO53084.1]
GH3
  M0209_10090 [UVO54454.1]
  M0209_06070 [UVO53705.1]
  M0209_12605 [UVO54922.1]
  M0209_02860 [UVO53111.1]
  M0209_02700 [UVO53079.1]
GH5
  M0209_06400 [UVO53771.1]
GH13
  M0209_13290 [UVO55057.1]
  M0209_13285 [UVO55056.1]
GH16
  M0209_02685 [UVO53076.1]
GH18+CE4+GT2
  M0209_14935 [UVO55354.1]
GH23
  M0209_03635 [UVO53256.1]
  M0209_07015 (fragment) [UVO53883.1]
  M0209_06490 [UVO53787.1]
GH36
  M0209_04920 [UVO53494.1]
GH39
  M0209_02710 [UVO53081.1]
GH42
  M0209_16610 [UVO55656.1]
GH43+CBM91
  M0209_02750 [UVO53089.1]
  M0209_08400 [UVO55874.1]
GH51
  M0209_06055 [UVO53704.1]
GH68
  M0209_04915 [UVO53493.1]
GH79
  M0209_09240 [UVO54293.1]
GH97
  M0209_13280 [UVO55055.1]
GH102
  M0209_02445 [UVO53030.1]
GH103
  M0209_04950 [UVO55839.1]
GH106
  M0209_09615 [UVO54364.1]
GH108
  M0209_00870 [UVO52747.1]
GH130
  M0209_10940 [UVO55900.1]
GH171
  M0209_05140 [UVO53533.1]
GH188
  M0209_07255 [UVO55861.1]
GT2
  M0209_05335 [UVO53569.1]
  M0209_00895 [UVO52751.1]
  M0209_01150 [UVO52799.1]
  M0209_12925 [UVO54986.1]
  M0209_00890 [UVO52750.1]
GT4
  M0209_15115 [UVO55388.1]
  M0209_08970 [UVO54240.1]
  M0209_00900 [UVO52752.1]
  M0209_10935 [UVO54611.1]
  M0209_01420 [UVO52843.1]
  M0209_03865 [UVO53299.1]
  M0209_00950 [UVO52762.1]
  M0209_11100 [UVO54641.1]
  M0209_07370 [UVO53948.1]
  M0209_01465 [UVO52852.1]
  M0209_00835 [UVO52740.1]
GT26
  M0209_00880 [UVO52748.1]
GT28
  M0209_10175 (MurG) [UVO54471.1]
GT51
  M0209_06850 (MtgA) [UVO53852.1]
  M0209_11190 (PbpC) [UVO54659.1]
  M0209_00600 [UVO52695.1]
  M0209_13975 [UVO55927.1]
  M0209_16515 [UVO55964.1]
GT119
  M0209_07145 (RodA) [UVO53908.1]
  M0209_10180 [UVO54472.1]
GT121
  M0209_00825 [UVO52738.1]
GT133
  M0209_01405 [UVO52840.1]
GTnc
  M0209_11200 [UVO54661.1]
PL1
  M0209_08410 [UVO54144.1]
CE4
  M0209_11965 [UVO54801.1]
CBM50
  M0209_04625 [UVO53438.1]